Organism: Cucumis sativus
Source: MapMan bin assignment (MapMan store resource 536)

Genes assigned to this bin (4):
csav3_6g045310, csav3_3g004760, csav3_2g029790, csav3_7g006730

MapMan bin: Amino acid metabolism > shikimate group amino acid biosynthesis > shikimate pathway > 3-deoxy-D-arabino-heptulosonate 7-phosphate (DAHP) synthase
Identifier: 4.5.1.1
Parent bin: Amino acid metabolism > shikimate group amino acid biosynthesis > shikimate pathway
